# Cell wall organisation > pectin > homogalacturonan > biosynthesis > methyltransferase (CGR)

Organism: Quercus lobata
Source: MapMan bin assignment (PLAZA 5.0)

Genes assigned to this bin (4):
QL11p027835, QL11p033289, LOC115949784, QL09p016121

Identifier: 21.3.1.1.3
Parent bin: Cell wall organisation > pectin > homogalacturonan > biosynthesis
